One subsystem of 2060066.9 (emmamglass/ProbioticsAndWomensHealth), a genome-scale metabolic model of Chimaeribacter arupi: 9 reactions and 6 genes.
The model file names no subsystems; reactions are grouped by the subsystem or pathway that their identifiers have in BiGG, VMH, KEGG or MetaCyc, so a group may be only a fragment of its pathway.
The model names genes by KEGG entries, such as mesm:EJ066_13465. These are probably homologs, not this organism's own genes.

- Estrone 3-sulfate + H2O → Estrone + Sulfate + H+ in the cytosol. Estrone 3-sulfate sulfohydrolase (EC 3.1.6.1, 3.1.6.2), encoded by mesm:EJ066_13465 or pcay:FRD00_07775 or moc:BB934_10175 or aalg:AREALGSMS7_03288 or vir:X953_15095.
- Cortodoxone + NADH + H+ ⇌ 17alpha,21-Dihydroxypregnenolone + NAD in the cytosol. 11-Deoxycortisol delta5-delat4-isomerase (EC 1.1.1.145, 5.3.3.1), encoded by oih:OB0288.
- DHA + NAD ⇌ Androstenedione + NADH + H+ in the cytosol. 3Beta-Hydroxyandrost-5-En-17-One:Nad+ 3-Oxidoreductase/Delta5-Delta-4 Isomerase (EC 1.1.1.145, 5.3.3.1), encoded by oih:OB0288.
- Testosterone + NADH + H+ ⇌ Androstenediol + NAD in the cytosol. Testosterone delta5-delat4-isomerase (EC 1.1.1.145, 5.3.3.1), encoded by oih:OB0288.
- 4-Androsten-16alpha-ol-3,17-dione + NADH + H+ ⇌ 16alpha-Hydroxydehydroepiandrosterone + NAD in the cytosol. 16alpha-Hydroxyandrost-4-ene-3,17-dione delta5-delat4-isomerase (EC 1.1.1.145, 5.3.3.1), encoded by oih:OB0288.
- Pregnenolone + NAD ⇌ Progesterone + NADH + H+ in the cytosol. Pregnenolone:NAD+ 3-oxidoreductase (EC 1.1.1.145, 5.3.3.1), encoded by oih:OB0288.
- Cortisol + NADH + H+ ⇌ 11beta,17alpha,21-Trihydroxypregnenolone + NAD in the cytosol. Cortisol delta5-delat4-isomerase (EC 1.1.1.145, 5.3.3.1), encoded by oih:OB0288.
- 21-Hydroxypregnenolone + NAD ⇌ DOC + NADH + H+ in the cytosol. 21-Hydroxypregnenolone:NAD+ 3-oxidoreductase (EC 1.1.1.145, 5.3.3.1), encoded by oih:OB0288.
- 17alpha-Hydroxypregnenolone + NAD ⇌ 17alpha-Hydroxyprogesterone + NADH + H+ in the cytosol. 17alpha-Hydroxypregnenolone:NAD+ 3-oxidoreductase (EC 1.1.1.145, 5.3.3.1), encoded by oih:OB0288.

Genes: mesm:EJ066_13465, pcay:FRD00_07775, moc:BB934_10175, aalg:AREALGSMS7_03288, vir:X953_15095, oih:OB0288

Subsystem: Steroid hormone biosynthesis